Organism: Teichococcus aestuarii. Proteins placed by automatic annotation (unreviewed entries).

Sub-pathway: UDP-alpha-D-glucuronate from UDP-alpha-D-glucose
Step 1 of 1: UDP-glucose 6-dehydrogenase (EC 1.1.1.22). Genes: CR165_17640 (A0A2U1V0L6)
  UDP-alpha-D-glucose + 2 NAD(+) + H2O = UDP-alpha-D-glucuronate + 2 NADH + 3 H(+) [RHEA:23596]

Pathway: UDP-alpha-D-glucuronate biosynthesis (nucleotide-sugar biosynthesis) in Teichococcus aestuarii.
